Pathway: Carbapenem biosynthesis - Bacillus pacificus
KEGG pathway bpac00332
Organism: Bacillus pacificus (Prokaryotes > Bacteria > Bacilli > Bacillus)
The steps and any description are KEGG's general ones. This genome's genes are matched to them by orthology.
Only part of this genome's gene assignments is listed here.
Class: Metabolism > Biosynthesis of other secondary metabolites

Reactions
  L-Glutamate => L-Glutamyl 5-phosphate. ATP + L-Glutamate <=> ADP + L-Glutamyl 5-phosphate (R00239, EC 2.7.2.11). Catalysed by glutamate 5-kinase: proB (LMD38_12155).
  L-Glutamyl 5-phosphate => L-Glutamate 5-semialdehyde. L-Glutamate 5-semialdehyde + Orthophosphate + NADP+ <=> L-Glutamyl 5-phosphate + NADPH + H+ (R03313, EC 1.2.1.41). Catalysed by glutamate-5-semialdehyde dehydrogenase: proA (LMD38_12160).
